LPS lipid A biosynthesis in Pseudomonas caspiana

Class: Bacterial outer membrane biogenesis. Proteins placed by automatic annotation (unreviewed entries).

Member: UDP-N-acetylglucosamine diphosphorylase (EC 2.7.7.23); glucosamine-1-phosphate N-acetyltransferase (EC 2.3.1.157). Genes: glmU (AUC60_15865, A0A1Y3P2X8)
  N-acetyl-alpha-D-glucosamine 1-phosphate + UTP + H(+) = UDP-N-acetyl-alpha-D-glucosamine + diphosphate [RHEA:13509]
  alpha-D-glucosamine 1-phosphate + acetyl-CoA = N-acetyl-alpha-D-glucosamine 1-phosphate + CoA + H(+) [RHEA:13725]
Member: UDP-3-O-(3-hydroxymyristoyl)glucosamine N-acyltransferase (EC 2.3.1.191). Genes: lpxD (AUC60_24735, A0A1Y3NU55)
  a UDP-3-O-[(3R)-3-hydroxyacyl]-alpha-D-glucosamine + a (3R)-hydroxyacyl-[ACP] = a UDP-2-N,3-O-bis[(3R)-3-hydroxyacyl]-alpha-D-glucosamine + holo-[ACP] + H(+) [RHEA:53836]
Member: lipid-A-disaccharide synthase (EC 2.4.1.182). Genes: lpxB (AUC60_24750, A0A1Y3NU49)
  a lipid X + a UDP-2-N,3-O-bis[(3R)-3-hydroxyacyl]-alpha-D-glucosamine = a lipid A disaccharide + UDP + H(+) [RHEA:67828]
